52773.3 (emmamglass/PATHGENN): Ubiquinone and other terpenoid-quinone biosynthesis
Organism: Schaalia meyeri
14 reactions and 17 genes.
The model file names no subsystems; reactions are grouped by the subsystem or pathway that their identifiers have in BiGG, VMH, KEGG or MetaCyc, so a group may be only a fragment of its pathway.
Identifiers like noa:BKM31_30200 are KEGG genes, often of other species, which seem to stand in for this genome's matching genes.

- 2-Polyprenyl-6-methoxy-1,4-benzoquinone + S-Adenosyl-L-methionine ⇌ 2-Polyprenyl-3-methyl-6-methoxy-1,4-benzoquinone + S-Adenosyl-homocysteine + H+ in the cytosol. R08774 (EC 2.1.1.201), encoded by noa:BKM31_30200 or amy:ADJ76_06235 or lyd:D7I47_09510 or nwr:E3U44_02470.
- 2dmmq7 + S-Adenosyl-L-methionine ⇌ S-Adenosyl-homocysteine + H+ + mql7 in the cytosol. S-Adenosyl-L-Methione:Demethylmenaquinone Methyltransferase (EC 2.1.1.163), encoded by noa:BKM31_30200 or amy:ADJ76_06235 or lyd:D7I47_09510 or nwr:E3U44_02470.
- Demethylmenaquinol + S-Adenosyl-L-methionine ⇌ S-Adenosyl-homocysteine + H+ + Menaquinol in the cytosol. S-adenosyl-L-methione:demethylmenaquinol methyltransferase (EC 2.1.1.163), encoded by noa:BKM31_30200 or amy:ADJ76_06235 or lyd:D7I47_09510 or nwr:E3U44_02470.
- mql7 + NADH + H+ ⇌ Menaquinol + NAD in the cytosol. Nadh:Menaquinone Oxidoreductase (EC 1.6.5.2), encoded by bcz:BCE33L3128 or amy:ADJ76_07975 or dat:HRM2_16600 or fki:FK004_05220 or amy:ADJ76_04610.
- 2-Octaprenyl-6-methoxy-1,4-benzoquinone + S-Adenosyl-L-methionine → 2-Octaprenyl-3-methyl-6-methoxy-1,4-benzoquinone + S-Adenosyl-homocysteine + H+ in the cytosol. rxn03397_c (EC 2.1.1.201), encoded by noa:BKM31_30200 or amy:ADJ76_06235 or lyd:D7I47_09510 or nwr:E3U44_02470.
- SHCHC → H2O + Succinylbenzoate in the cytosol. (1R,6R)-6-hydroxy-2-succinylcyclohexa-2,4-diene-1-carboxylate hydrolyase (2-succinylbenzoate-forming) (EC 4.2.1.113), encoded by amy:ADJ76_06260.
- Succinylbenzoate + CoA + ATP → Succinylbenzoyl-CoA + PPi + AMP + H+ in the cytosol. O-Succinylbenzoate:CoA ligase (AMP-forming) (EC 6.2.1.26), encoded by amy:ADJ76_06280.
- H+ + Succinylbenzoyl-CoA ⇌ H2O + 1,4-Dihydroxy-2-naphthoyl-CoA in the cytosol. Naphthoate Synthase (EC 4.1.3.36), encoded by amy:ADJ76_06265.
- 1,4-Dihydroxy-2-naphthoyl-CoA + H2O → 1-4-Dihydroxy-2-naphthoate + CoA + H+ in the cytosol. 1,4-dihydroxy-2-naphthoyl-CoA hydrolase (EC 3.1.2.28), encoded by amy:ADJ76_02895.
- 1-4-Dihydroxy-2-naphthoate + Phytyl diphosphate → Demethylphylloquinone + CO2 + PPi + 2 H+ in the cytosol. rxn04673 (EC 2.5.1.-), encoded by amy:ADJ76_06285.
- Demethylphylloquinone + S-Adenosyl-L-methionine → Vitamin K1 + S-Adenosyl-homocysteine + H+ in the cytosol. rxn04674 (EC 2.1.1.163), encoded by noa:BKM31_30200 or amy:ADJ76_06235 or lyd:D7I47_09510 or nwr:E3U44_02470.
- Chorismate ⇌ Isochorismate in the cytosol. Menf (EC 5.4.4.2, 5.4.99.6), encoded by amy:ADJ76_06240.
- Isochorismate + 2-Oxoglutarate + H+ → 2-Succinyl-5-enolpyruvyl-6-hydroxy-3-cyclohexene-1-carboxylate + CO2 in the cytosol. Sephchc Synthase (EC 2.2.1.9), encoded by amy:ADJ76_06255.
- L-Tyrosine + 2-Oxoglutarate ⇌ L-Glutamate + p-hydroxyphenylpyruvate in the cytosol. Tyrosine Transaminase (EC 2.6.1.1, 2.6.1.5, 2.6.1.57), encoded by amy:ADJ76_06035.

Genes: bcz:BCE33L3128, amy:ADJ76_07975, dat:HRM2_16600, fki:FK004_05220, amy:ADJ76_04610, amy:ADJ76_06280, noa:BKM31_30200, amy:ADJ76_06235, lyd:D7I47_09510, nwr:E3U44_02470, amy:ADJ76_02895, amy:ADJ76_06265, amy:ADJ76_06260, amy:ADJ76_06255, amy:ADJ76_06285, amy:ADJ76_06240, amy:ADJ76_06035